MapMan bin: Vesicle trafficking > multi-pathway trafficking regulation > vesicle tethering > HOPS/CORVET tethering complexes > component VPS18
Species: Solanum lycopersicum
Database: MapMan bin assignment (MapMan store resource 539)
Identifier: 22.5.2.9.3
Parent bin: Vesicle trafficking > multi-pathway trafficking regulation > vesicle tethering > HOPS/CORVET tethering complexes

Genes assigned to this bin (1):
- LOC101246251 (vacuolar sorting protein 18)
